Organism: Helianthus annuus
Source: MapMan bin assignment (PLAZA 5.0)

Subgroup 1 (9):
HanXRQChr02g0048311, HanXRQChr04g0103051, HanXRQChr05g0149071, HanXRQChr07g0191441, HanXRQChr07g0203471, HanXRQChr09g0267261, HanXRQChr09g0275431, HanXRQChr10g0288651, HanXRQChr17g0539031

Subgroup 2 (1):
HanXRQChr15g0490761

Subgroup 3 (1):
HanXRQChr17g0566001

Subgroup 4 (11):
HanXRQChr01g0008061, HanXRQChr03g0091571, HanXRQChr06g0183941, HanXRQChr11g0321951, HanXRQChr13g0406641, HanXRQChr13g0420991, HanXRQChr14g0427421, HanXRQChr14g0442411, HanXRQChr15g0483371, HanXRQChr15g0483381, HanXRQChr16g0531831

Subgroup 5 (2):
HanXRQChr01g0015361 HanXRQChr04g0108291

Subgroup 6 (23):
HanXRQChr15g0484791 HanXRQChr02g0046981 HanXRQChr04g0111391 HanXRQChr04g0103671 HanXRQChr12g0377511 HanXRQChr04g0128101 HanXRQChr11g0350881 HanXRQChr13g0406921 HanXRQChr12g0381821 HanXRQChr05g0151001 HanXRQChr17g0570181 HanXRQChr10g0278071 HanXRQChr09g0267091 HanXRQChr05g0163311 HanXRQChr16g0510011 HanXRQChr01g0026451 HanXRQChr10g0290771 HanXRQChr15g0491681 HanXRQChr15g0472561 HanXRQChr16g0513141 HanXRQChr02g0034461 HanXRQChr16g0508851 HanXRQChr14g0460401

Subgroup 7 (2):
HanXRQChr12g0365431, HanXRQChr12g0385591

Subgroup 8 (1):
HanXRQChr12g0379401

Subgroup 9 (9):
HanXRQChr01g0003121, HanXRQChr01g0017691, HanXRQChr04g0123331, HanXRQChr06g0168921, HanXRQChr07g0205621, HanXRQChr15g0479171, HanXRQChr16g0519731, HanXRQChr16g0521061, HanXRQChr17g0568181

Subgroup 10 (1):
HanXRQChr15g0464271

Subgroup 11 (6):
HanXRQChr03g0065051, HanXRQChr05g0151301, HanXRQChr06g0172701, HanXRQChr09g0247851, HanXRQChr13g0413231, HanXRQChr17g0537651

MapMan bin: Cell cycle organisation > cell cycle control > cyclin-dependent regulation > cyclin activities
Identifier: 13.1.1.1
Parent bin: Cell cycle organisation > cell cycle control > cyclin-dependent regulation
Child terms with annotated genes: Cell cycle organisation > cell cycle control > cyclin-dependent regulation > cyclin activities > cyclin (CYCA) (9); Cell cycle organisation > cell cycle control > cyclin-dependent regulation > cyclin activities > cyclin (CYL1) (1); Cell cycle organisation > cell cycle control > cyclin-dependent regulation > cyclin activities > cyclin (SDS) (1); Cell cycle organisation > cell cycle control > cyclin-dependent regulation > cyclin activities > cyclin (CYCB) (11); Cell cycle organisation > cell cycle control > cyclin-dependent regulation > cyclin activities > cyclin (CYCC) (2); Cell cycle organisation > cell cycle control > cyclin-dependent regulation > cyclin activities > cyclin (CYCD) (23); Cell cycle organisation > cell cycle control > cyclin-dependent regulation > cyclin activities > cyclin (CYCH) (2); Cell cycle organisation > cell cycle control > cyclin-dependent regulation > cyclin activities > cyclin (CYCJ) (1); Cell cycle organisation > cell cycle control > cyclin-dependent regulation > cyclin activities > cyclin (CYCP) (9); Cell cycle organisation > cell cycle control > cyclin-dependent regulation > cyclin activities > cyclin (CYCL) (1); Cell cycle organisation > cell cycle control > cyclin-dependent regulation > cyclin activities > cyclin (CYCT) (6)
